Valine, leucine and isoleucine degradation in bacterium JKG1
Subsystem of EMBL GEMs bacterium JKG1, a genome-scale metabolic model of bacterium JKG1. It holds 7 reactions and 7 genes.
The model file names no subsystems; reactions are grouped by the subsystem or pathway that their identifiers have in BiGG, VMH, KEGG or MetaCyc, so a group may be only a fragment of its pathway.

1. 3-hydroxyacyl-CoA dehydratase (3-hydroxyisobutyryl-CoA) (mitochondria) (ECOAH12), EC 4.2.1.17
   H2O + 2-Methylprop-2-enoyl-CoA -> (S)-3-Hydroxyisobutyryl-CoA  (cytosol)

2. 2 Methylprop 2 enoyl CoA  2 Methylbut 2 enoyl CoA (ECOAH9ir), EC 4.2.1.17
   H2O + Trans-2-Methylbut-2-enoyl-CoA <-> (S)-3-Hydroxy-2-methylbutyryl-CoA  (cytosol)

3. 3 hydroxyacyl CoA dehydrogenase  2 Methylacetoacetyl CoA (HACD9), EC 1.1.1.35
   NAD+ + (S)-3-Hydroxy-2-methylbutyryl-CoA <-> H+ + NADH + 2-Methyl-3-acetoacetyl-CoA  (cytosol)
   Genes: WP_029215609.1

4. 2-Methylacetyl-CoA thiolase (MACCOAT), EC 2.3.1.9
   CoA + 2-Methyl-3-acetoacetyl-CoA -> Acetyl-CoA + Propanoyl-CoA  (cytosol)
   Genes: WP_026369433.1 or WP_029215608.1

5. 2-oxoisovalerate dehydrogenase (acylating; 4-methyl-2-oxopentaoate) (OIVD1r), EC 1.2.1.25
   4-Methyl-2-oxopentanoate + CoA + NAD+ -> CO2 + NADH + Isovaleryl-CoA  (cytosol)
   Genes: WP_026370871.1 and WP_026370872.1 and WP_026370873.1 and WP_029214710.1

6. 2-oxoisovalerate dehydrogenase (acylating; 3-methyl-2-oxobutanoate) (OIVD2), EC 1.2.1.25
   3-Methyl-2-oxobutanoate + CoA + NAD+ -> CO2 + NADH + Isobutyryl-CoA  (cytosol)
   Genes: WP_026370871.1 and WP_026370872.1 and WP_026370873.1 and WP_029214710.1

7. 2-oxoisovalerate dehydrogenase (acylating; 3-methyl-2-oxopentanoate) (OIVD3), EC 1.2.1.25
   (S)-3-Methyl-2-oxopentanoate + CoA + NAD+ -> CO2 + NADH + 2-Methylbutanoyl-CoA  (cytosol)
   Genes: WP_026370871.1 and WP_026370872.1 and WP_026370873.1 and WP_029214710.1

Genes: WP_029215609.1, WP_026369433.1, WP_029215608.1, WP_026370871.1, WP_026370872.1, WP_026370873.1, WP_029214710.1